EMBL GEMs Planktotalea frisia SH6 1: Transport
Organism: Planktotalea frisia SH6 1
61 reactions and 73 genes.
The model file names no subsystems; reactions are grouped by the subsystem or pathway that their identifiers have in BiGG, VMH, KEGG or MetaCyc, so a group may be only a fragment of its pathway.

1. 2 Phosphoglycolate transport inout via proton symport
   H+ [extracellular space] + 2-Phosphoglycolate [extracellular space] <=> 2-Phosphoglycolate [cytosol] + H+ [cytosol]

2. 3  AMP transport inout via proton symport
   3'-AMP [extracellular space] + H+ [extracellular space] <=> H+ [cytosol] + 3'-AMP [cytosol]

3. 3  CMP transport in via proton symport
   3'-cmp [extracellular space] + H+ [extracellular space] <=> H+ [cytosol] + 3'-cmp [cytosol]

4. Guanosine 3  phsophate transport inout via proton symport
   3'-GMP [extracellular space] + H+ [extracellular space] <=> H+ [cytosol] + 3'-GMP [cytosol]

5. 3  UMP transport in via proton symport
   3'-UMP [extracellular space] + H+ [extracellular space] <=> H+ [cytosol] + 3'-UMP [cytosol]

6. 4 aminobenzoate extracellular to cytosol
   4-Aminobenzoate [extracellular space] <=> 4-Aminobenzoate [cytosol]

7. Acetoin transport via ABC system
   ATP [cytosol] + H2O [cytosol] + R Acetoin [extracellular space] => ADP [cytosol] + H+ [cytosol] + Phosphate [cytosol] + R Acetoin [cytosol]

8. L-alanine transport via ABC system
   ATP [cytosol] + H2O [cytosol] + L-Alanine [extracellular space] => ADP [cytosol] + L-Alanine [cytosol] + H+ [cytosol] + Phosphate [cytosol]
   Genes: (PFRI_RS00110 [WP_072628741_1] and PFRI_RS02530 [WP_072629187_1] and PFRI_RS02535 [WP_072629188_1] and PFRI_RS02545 [WP_072629190_1] and PFRI_RS10685 [WP_072630692_1]) or (PFRI_RS10675 [WP_072630690_1] and PFRI_RS10695 [WP_072630694_1] and PFRI_RS13580 [WP_072631250_1] and PFRI_RS14215 [WP_072631367_1] and PFRI_RS14220 [WP_072631368_1])

9. R R  butanediol transport
   R R 2 3 Butanediol [cytosol] <=> R R 2 3 Butanediol [extracellular space]

10. Cadminum transport out via antiport
   Cadmium [cytosol] + H+ [extracellular space] + Potassium [extracellular space] => H+ [cytosol] + Potassium [cytosol] + Cadmium [extracellular space]
   Genes: PFRI_RS06165 [WP_072629827_1]

11. Choline sulfate transport in via ABC system
   ATP [cytosol] + H2O [cytosol] + Choline sulfate [extracellular space] => ADP [cytosol] + H+ [cytosol] + Phosphate [cytosol] + Choline sulfate [cytosol]

12. COAt
   CoA [extracellular space] <=> CoA [cytosol]

13. Cobalt (Co+2) transport via diffusion (extracellular to cytoplasm)
   Co2+ [cytosol] <=> Co2+ [extracellular space]

14. Copper export via ATPase, EC 3.6.3.4
   ATP [cytosol] + Cu2+ [cytosol] + H2O [cytosol] => ADP [cytosol] + H+ [cytosol] + Phosphate [cytosol] + Cu2+ [extracellular space]
   Genes: PFRI_RS06000 [WP_072629806_1]

15. Dextrin transport in via proton symport
   H+ [extracellular space] + Dextrin [extracellular space] => H+ [cytosol] + Dextrin [cytosol]

16. Dipeptide transport via ABC system  cgly
   ATP [cytosol] + H2O [cytosol] + Cys-Gly [extracellular space] => ADP [cytosol] + Cys-Gly [cytosol] + H+ [cytosol] + Phosphate [cytosol]
   Genes: PFRI_RS04780 [WP_072629602_1] and PFRI_RS07435 [WP_072630075_1] and PFRI_RS16435 [WP_072631792_1] and PFRI_RS20760 [WP_072632604_1]

17. D-serine transport via proton symport
   H+ [extracellular space] + D-Serine [extracellular space] <=> H+ [cytosol] + D-Serine [cytosol]

18. 1-deoxy-d-xyluose transport
   1-deoxy-D-xylulose [extracellular space] <=> 1-deoxy-D-xylulose [periplasm]

19. Iron (II) transport via ABC system
   ATP [cytosol] + H2O [cytosol] + Fe2+ [extracellular space] => ADP [cytosol] + Fe2+ [cytosol] + H+ [cytosol] + Phosphate [cytosol]
   Genes: PFRI_RS04060 [WP_072629463_1] and PFRI_RS15185 [WP_072631549_1]

20. Iron (III) transport via ABC system, EC 3.6.3.30
   ATP [cytosol] + H2O [cytosol] + Fe3+ [extracellular space] => ADP [cytosol] + Fe3+ [cytosol] + H+ [cytosol] + Phosphate [cytosol]
   Genes: PFRI_RS04060 [WP_072629463_1] and PFRI_RS15185 [WP_072631549_1]

21. D-fructose transport via PEP:Pyr PTS
   Phosphoenolpyruvate [cytosol] + D-Fructose [extracellular space] => D-Fructose 1-phosphate [cytosol] + Pyruvate [cytosol]
   Genes: PFRI_RS01080 [WP_072628921_1]

22. D-galactonate transport via proton symport, reversible
   D-Galactonate [extracellular space] + H+ [extracellular space] <=> D-Galactonate [cytosol] + H+ [cytosol]

23. D-galacturonate transport via proton symport, reversible
   D-Galacturonate [extracellular space] + H+ [extracellular space] <=> D-Galacturonate [cytosol] + H+ [cytosol]

24. D-gluconate transport via proton symport, reversible
   D-Gluconate [extracellular space] + H+ [extracellular space] <=> D-Gluconate [cytosol] + H+ [cytosol]

25. L-glutamine transport via ABC system, EC 3.6.3.21
   ATP [cytosol] + H2O [cytosol] + L-Glutamine [extracellular space] => ADP [cytosol] + L-Glutamine [cytosol] + H+ [cytosol] + Phosphate [cytosol]
   Genes: PFRI_RS11545 [WP_072630862_1] and PFRI_RS13380 [WP_072631209_1] and WP_084649613.1

26. L-glutamate transport via ABC system, EC 3.6.3.21
   ATP [cytosol] + H2O [cytosol] + L-Glutamate [extracellular space] => ADP [cytosol] + L-Glutamate [cytosol] + H+ [cytosol] + Phosphate [cytosol]
   Genes: phnC [WP_072629849_1] and PFRI_RS11545 [WP_072630862_1]

27. Glycerol 3 phosphate transport in via proton symport
   Glycerol 3-phosphate [extracellular space] + H+ [extracellular space] => Glycerol 3-phosphate [cytosol] + H+ [cytosol]

28. Glycine transport via ABC system
   ATP [cytosol] + H2O [cytosol] + Glycine [periplasm] => ADP [cytosol] + Glycine [cytosol] + H+ [cytosol] + Phosphate [cytosol]
   Genes: (PFRI_RS08780 [WP_072630331_1] and PFRI_RS08785 [WP_072630332_1] and PFRI_RS08790 [WP_072630333_1] and PFRI_RS08795 [WP_072630334_1]) or (PFRI_RS01135 [WP_072628932_1] and PFRI_RS18680 [WP_072632218_1] and PFRI_RS18685 [WP_072632219_1] and PFRI_RS18700 [WP_072632220_1] and PFRI_RS18695 [WP_072632225_1])

29. Glycine betaine transport via proton symport, reversible
   Glycine betaine [extracellular space] + H+ [extracellular space] <=> Glycine betaine [cytosol] + H+ [cytosol]
   Genes: PFRI_RS19295 [WP_072632333_1]

30. Sn-Glycerol 3-phosphate transport via ABC system, EC 3.6.3.20
   ATP [cytosol] + H2O [cytosol] + Glycerol 3-phosphate [extracellular space] => ADP [cytosol] + Glycerol 3-phosphate [cytosol] + H+ [cytosol] + Phosphate [cytosol]
   Genes: ugpC [WP_072628801_1] and ugpA [WP_072628802_1] and ugpB [WP_072628803_1] and ugpE [WP_072628807_1]

31. H2CO3TP
   Carbonic acid [extracellular space] <=> Carbonic acid [cytosol]

32. Hexanesulfonate transport via ABC system
   ATP [cytosol] + H2O [cytosol] + Hexanesulfonate [extracellular space] => ADP [cytosol] + H+ [cytosol] + Phosphate [cytosol] + Hexanesulfonate [cytosol]

33. Indoleacetaldehyde transport  extracellular
   Indole 3 acetaldehyde [cytosol] <=> Indole 3 acetaldehyde [extracellular space]

34. L-isoleucine transport via ABC system
   ATP [cytosol] + H2O [cytosol] + L-Isoleucine [extracellular space] => ADP [cytosol] + H+ [cytosol] + L-Isoleucine [cytosol] + Phosphate [cytosol]
   Genes: (PFRI_RS00110 [WP_072628741_1] and PFRI_RS02530 [WP_072629187_1] and PFRI_RS02535 [WP_072629188_1] and PFRI_RS02545 [WP_072629190_1] and PFRI_RS10685 [WP_072630692_1]) or (PFRI_RS10675 [WP_072630690_1] and PFRI_RS10695 [WP_072630694_1] and PFRI_RS13580 [WP_072631250_1] and PFRI_RS14215 [WP_072631367_1] and PFRI_RS14220 [WP_072631368_1])

35. L-leucine transport via ABC system
   ATP [cytosol] + H2O [cytosol] + L-Leucine [extracellular space] => ADP [cytosol] + H+ [cytosol] + L-Leucine [cytosol] + Phosphate [cytosol]
   Genes: (PFRI_RS00110 [WP_072628741_1] and PFRI_RS02530 [WP_072629187_1] and PFRI_RS02535 [WP_072629188_1] and PFRI_RS02545 [WP_072629190_1] and PFRI_RS10685 [WP_072630692_1]) or (PFRI_RS00110 [WP_072628741_1] and PFRI_RS02535 [WP_072629188_1] and PFRI_RS02545 [WP_072629190_1] and PFRI_RS10685 [WP_072630692_1] and PFRI_RS14225 [WP_072631369_1]) or (PFRI_RS10675 [WP_072630690_1] and PFRI_RS10695 [WP_072630694_1] and PFRI_RS13580 [WP_072631250_1] and PFRI_RS14215 [WP_072631367_1] and PFRI_RS14220 [WP_072631368_1])

36. L lysine transport out via proton antiport reversible
   L-Lysine [cytosol] + H+ [extracellular space] => H+ [cytosol] + L-Lysine [extracellular space]
   Genes: PFRI_RS15620 [WP_072631633_1]

37. MALTHPabc
   ATP [cytosol] + H2O [cytosol] + Maltoheptaose [extracellular space] => ADP [cytosol] + H+ [cytosol] + Maltoheptaose [cytosol] + Phosphate [cytosol]

38. MAN1P transport inout via proton symport
   H+ [extracellular space] + D-Mannose 1-phosphate [extracellular space] <=> H+ [cytosol] + D-Mannose 1-phosphate [cytosol]

39. MAN6P transport inout via proton symport
   H+ [extracellular space] + D-Mannose 6-phosphate [extracellular space] <=> H+ [cytosol] + D-Mannose 6-phosphate [cytosol]

40. Magnesium transport in/out via permease (no H+)
   Magnesium [extracellular space] => Magnesium [cytosol]
   Genes: PFRI_RS09150 [WP_072630399_1] or mgtE [WP_072632155_1]

41. Manganese transport via ABC system, EC 3.6.3.35
   ATP [cytosol] + H2O [cytosol] + Mn2+ [extracellular space] => ADP [cytosol] + H+ [cytosol] + Mn2+ [cytosol] + Phosphate [cytosol]
   Genes: PFRI_RS12405 [WP_072631024_1] and PFRI_RS12410 [WP_072631025_1] and PFRI_RS12415 [WP_072631026_1] and PFRI_RS12420 [WP_072631027_1]

42. Ammonia ireversible transport (periplasm)
   H+ [periplasm] + Ammonium [periplasm] => H+ [cytosol] + Ammonium [cytosol]
   Genes: PFRI_RS04535 [WP_072629552_1] or PFRI_RS07240 [WP_072630063_1]

43. Nickel transport via ABC system, EC 3.6.3.24
   ATP [cytosol] + H2O [cytosol] + Nickel [extracellular space] => ADP [cytosol] + H+ [cytosol] + Nickel [cytosol] + Phosphate [cytosol]

44. Pdima translocase
   Phthiocerol dimycocerosate A (Mtb) [cytosol] => Phthiocerol dimycocerosate A (Mtb) [extracellular space]

45. Phosphate transport via ABC system, EC 3.6.3.27
   ATP [cytosol] + H2O [cytosol] + Phosphate [extracellular space] => ADP [cytosol] + H+ [cytosol] + 2 Phosphate [cytosol]
   Genes: WP_072628908.1 or pstB [WP_072629779_1] or (PFRI_RS00985 [WP_072628905_1] and WP_072628908.1 and pstC [WP_072629777_1] and pstA [WP_072629778_1])

46. Phosphate transport in/out via three Na+ symporter
   3 Sodium [extracellular space] + Phosphate [extracellular space] => 3 Sodium [cytosol] + Phosphate [cytosol]
   Genes: PFRI_RS00065 [WP_072628733_1]

47. Putrescine transport via ABC system, EC 3.6.3.31
   ATP [cytosol] + H2O [cytosol] + Putrescine [extracellular space] => ADP [cytosol] + H+ [cytosol] + Phosphate [cytosol] + Putrescine [cytosol]
   Genes: PFRI_RS11180 [WP_072630792_1] and PFRI_RS11185 [WP_072630793_1] and PFRI_RS11190 [WP_072630794_1] and PFRI_RS11195 [WP_072630795_1]

48. Agmatine/putrescine antiporter (periplasm)
   Putrescine [cytosol] + Agmatine [periplasm] <=> Agmatine [cytosol] + Putrescine [periplasm]

49. Raffinose transport in via proton symport
   H+ [extracellular space] + Raffinose [extracellular space] => H+ [cytosol] + Raffinose [cytosol]

50. D-ribose transport via ABC system, EC 3.6.3.17
   ATP [cytosol] + H2O [cytosol] + D-Ribose [extracellular space] => ADP [cytosol] + H+ [cytosol] + Phosphate [cytosol] + D-Ribose [cytosol]
   Genes: PFRI_RS15425 [WP_072631596_1] and PFRI_RS15435 [WP_072631597_1] and PFRI_RS15430 [WP_072631607_1]

51. L-serine transport via ABC system (periplasm)
   ATP [cytosol] + H2O [cytosol] + L-Serine [periplasm] => ADP [cytosol] + H+ [cytosol] + Phosphate [cytosol] + L-Serine [cytosol]
   Genes: PFRI_RS01135 [WP_072628932_1] and PFRI_RS18680 [WP_072632218_1] and PFRI_RS18685 [WP_072632219_1] and PFRI_RS18700 [WP_072632220_1] and PFRI_RS18695 [WP_072632225_1]

52. Sulfate transport in via proton symport
   H+ [extracellular space] + Sulfate [extracellular space] => H+ [cytosol] + Sulfate [cytosol]
   Genes: PFRI_RS00975 [WP_072628901_1] or PFRI_RS15610 [WP_072631632_1]

53. Sulfur diffusion
   Sulfur [extracellular space] <=> Sulfur [cytosol]
   Genes: none (spontaneous)

54. Sucrose ABC transporter (periplasm)
   ATP [cytosol] + H2O [cytosol] + Sucrose [periplasm] => ADP [cytosol] + H+ [cytosol] + Phosphate [cytosol] + Sucrose [cytosol]
   Genes: PFRI_RS07955 [WP_072630174_1] and PFRI_RS13860 [WP_072631293_1] and PFRI_RS13865 [WP_072631294_1] and PFRI_RS13870 [WP_072631295_1]

55. Sulfate transport via ABC system, EC 3.6.3.25
   ATP [cytosol] + H2O [cytosol] + Sulfate [extracellular space] => ADP [cytosol] + H+ [cytosol] + Phosphate [cytosol] + Sulfate [cytosol]
   Genes: PFRI_RS00975 [WP_072628901_1]

56. Thiamine transport via ABC system
   ATP [cytosol] + H2O [cytosol] + Thiamin [extracellular space] => ADP [cytosol] + H+ [cytosol] + Phosphate [cytosol] + Thiamin [cytosol]
   Genes: PFRI_RS19470 [WP_072632367_1] and PFRI_RS19475 [WP_072632368_1] and thiB [WP_072632376_1]

57. Thiosulfate transport via ABC system, EC 3.6.3.25
   ATP [cytosol] + H2O [cytosol] + Thiosulfate [extracellular space] => ADP [cytosol] + H+ [cytosol] + Phosphate [cytosol] + Thiosulfate [cytosol]
   Genes: PFRI_RS00975 [WP_072628901_1]

58. L-valine transport via ABC system
   ATP [cytosol] + H2O [cytosol] + L-Valine [extracellular space] => ADP [cytosol] + H+ [cytosol] + Phosphate [cytosol] + L-Valine [cytosol]
   Genes: (PFRI_RS00110 [WP_072628741_1] and PFRI_RS02530 [WP_072629187_1] and PFRI_RS02535 [WP_072629188_1] and PFRI_RS02545 [WP_072629190_1] and PFRI_RS10685 [WP_072630692_1]) or (PFRI_RS10675 [WP_072630690_1] and PFRI_RS10695 [WP_072630694_1] and PFRI_RS13580 [WP_072631250_1] and PFRI_RS14215 [WP_072631367_1] and PFRI_RS14220 [WP_072631368_1])

59. Xanthine transport in via proton symport
   H+ [extracellular space] + Xanthine [extracellular space] => H+ [cytosol] + Xanthine [cytosol]
   Genes: PFRI_RS14700 [WP_072631465_1]

60. D-xylose transport via ABC system
   ATP [cytosol] + H2O [cytosol] + D-Xylose [extracellular space] => ADP [cytosol] + H+ [cytosol] + Phosphate [cytosol] + D-Xylose [cytosol]
   Genes: PFRI_RS11675 [WP_072630888_1] and PFRI_RS12600 [WP_072631059_1] and PFRI_RS12605 [WP_072631060_1]

61. Zinc transport out via antiport
   Zinc [cytosol] + H+ [extracellular space] + Potassium [extracellular space] => H+ [cytosol] + Potassium [cytosol] + Zinc [extracellular space]
   Genes: PFRI_RS06165 [WP_072629827_1]